Monobactam biosynthesis - Bifidobacterium eulemuris
KEGG pathway beu00261
Organism: Bifidobacterium eulemuris (Prokaryotes > Bacteria > Actinomycetota > Bifidobacterium)
Derived from the reference map by orthology, which does not show that the pathway is active here.
Class: Metabolism > Biosynthesis of other secondary metabolites

Monobactams are beta-lactam antibiotics containing a monocyclic beta-lactam nucleus, which is structurally different from penicillin and cephalosporin core structures with another fused ring. This diagram shows biosynthesis of nocardicin A, a naturally occurring monobactam, via the pentapeptide formed by condensation of L-4-hydroxyphenylglycine (L-pHPG), L-arginine and L-serine. Other naturally occurring monobactams are also shown but the biosynthetic pathway is not yet fully characterized. Sulfazecin and other 3-aminomonobactamic acid derivatives are derived from serine or threonine, and tabtoxinine-beta-lactam is a phytotoxin. Aztreonam, a synthetic monobactam originally isolated as SQ 26,180 from Chromobacterium violaceum, is the first clinically used monobactam.

Reactions
L-Aspartate => 4-Phospho-L-aspartate. ATP + L-Aspartate <=> ADP + 4-Phospho-L-aspartate (R00480, EC 2.7.2.4). Catalysed by aspartate kinase: BE0216_08450.
Pyruvate + L-Aspartate 4-semialdehyde => (2S,4S)-4-Hydroxy-2,3,4,5-tetrahydrodipicolinate. L-Aspartate 4-semialdehyde + Pyruvate <=> (2S,4S)-4-Hydroxy-2,3,4,5-tetrahydrodipicolinate + H2O (R10147, EC 4.3.3.7). Catalysed by 4-hydroxy-tetrahydrodipicolinate synthase: BE0216_08505, dapA (BE0216_10080).
(2S,4S)-4-Hydroxy-2,3,4,5-tetrahydrodipicolinate => 2,3,4,5-Tetrahydrodipicolinate. 2,3,4,5-Tetrahydrodipicolinate + NAD+ + H2O <=> (2S,4S)-4-Hydroxy-2,3,4,5-tetrahydrodipicolinate + NADH + H+ (R04198, EC 1.17.1.8). Catalysed by 4-hydroxy-tetrahydrodipicolinate reductase: BE0216_10075.
(2S,4S)-4-Hydroxy-2,3,4,5-tetrahydrodipicolinate => 2,3,4,5-Tetrahydrodipicolinate. 2,3,4,5-Tetrahydrodipicolinate + NADP+ + H2O <=> (2S,4S)-4-Hydroxy-2,3,4,5-tetrahydrodipicolinate + NADPH + H+ (R04199, EC 1.17.1.8). Catalysed by 4-hydroxy-tetrahydrodipicolinate reductase: BE0216_10075.

Other genes on the map
BE0216_08460: aspartate-semialdehyde dehydrogenase [K00133; EC 1.2.1.11]
